Organism: Phyllostachys edulis
Source: MapMan bin assignment (PLAZA 5.0)

Genes assigned to this bin (66):
PH02Gene16718, PH02Gene17330, PH02Gene01020, PH02Gene25167, PH02Gene15214, PH02Gene37199, PH02Gene08595, PH02Gene45398, PH02Gene08588, PH02Gene25692, PH02Gene49550, PH02Gene50267, PH02Gene49890, PH02Gene08591, PH02Gene36594, PH02Gene13319, PH02Gene37989, PH02Gene27622, PH02Gene49548, PH02Gene51435, PH02Gene45399, PH02Gene08594, PH02Gene06462, PH02Gene01019, PH02Gene07056,
PH02Gene07695, PH02Gene01016, PH02Gene48777, PH02Gene08592, PH02Gene21335, PH02Gene36156, PH02Gene46581, PH02Gene48772, PH02Gene06464, PH02Gene40625, PH02Gene13890, PH02Gene45405, PH02Gene16109, PH02Gene35640, PH02Gene24999, PH02Gene08596, PH02Gene26721, PH02Gene01017, PH02Gene14015, PH02Gene47366, PH02Gene15994, PH02Gene36825, PH02Gene33423, PH02Gene01021, PH02Gene46998,
PH02Gene37986, PH02Gene06463, PH02Gene38773, PH02Gene14164, PH02Gene10004, PH02Gene45400, PH02Gene50583, PH02Gene08589, PH02Gene48776, PH02Gene48773, PH02Gene47231, PH02Gene13094, PH02Gene50389, PH02Gene06909, PH02Gene45401, PH02Gene10003

MapMan bin: RNA biosynthesis > organelle machinery > transcriptional regulation > transcription factor (mTERF)
Identifier: 15.6.2.2
Parent bin: RNA biosynthesis > organelle machinery > transcriptional regulation
